Biotin metabolism - Mycolicibacterium arabiense
KEGG pathway marz00780
Organism: Mycolicibacterium arabiense (Prokaryotes > Bacteria > Actinomycetota > Mycolicibacterium)
Projected from a reference pathway through KEGG orthologs, so not all of it need apply to this organism.
Class: Metabolism > Metabolism of cofactors and vitamins

[Biotin biosynthesis, pimeloyl-ACP/CoA => biotin (module M00123, complete in this genome)]
Step 1: Pimeloyl-[acyl-carrier protein] => 8-Amino-7-oxononanoate. Pimeloyl-[acyl-carrier protein] + L-Alanine <=> 8-Amino-7-oxononanoate + Acyl-carrier protein + CO2 (R10124, EC 2.3.1.47). Catalysed by 8-amino-7-oxononanoate synthase: bioF (MARA_12770).
Step 2: New starting compound: Pimeloyl-CoA => 8-Amino-7-oxononanoate. Pimeloyl-CoA + L-Alanine <=> 8-Amino-7-oxononanoate + CoA + CO2 (R03210, EC 2.3.1.47). Catalysed by 8-amino-7-oxononanoate synthase: bioF.
Step 3: 8-Amino-7-oxononanoate => 7,8-Diaminononanoate. S-Adenosyl-L-methionine + 8-Amino-7-oxononanoate <=> S-Adenosyl-4-methylthio-2-oxobutanoate + 7,8-Diaminononanoate (R03231, EC 2.6.1.62). Catalysed by adenosylmethionine---8-amino-7-oxononanoate aminotransferase: bioA (MARA_12780).
Step 4: 7,8-Diaminononanoate => Dethiobiotin. ATP + 7,8-Diaminononanoate + CO2 <=> ADP + Orthophosphate + Dethiobiotin (R03182, EC 6.3.3.3). Catalysed by dethiobiotin synthetase: bioD (MARA_12760).
Step 5: Dethiobiotin => Biotin. Dethiobiotin + Sulfur donor + 2 S-Adenosyl-L-methionine + 2 e- + 2 H+ <=> Biotin + 2 L-Methionine + 2 5'-Deoxyadenosine (R01078, EC 2.8.1.6). Catalysed by biotin synthase: bioB (MARA_12730).

[Further reactions]
* Malonyl-[acp] methyl ester => 3-Ketoglutaryl-[acp] methyl ester. Malonyl-[acp] methyl ester + Malonyl-[acyl-carrier protein] <=> 3-Ketoglutaryl-[acp] methyl ester + CO2 + Acyl-carrier protein (R10115, EC 2.3.1.179). Catalysed by 3-oxoacyl-[acyl-carrier-protein] synthase II: fabF (MARA_37890).
* 3-Ketoglutaryl-[acp] methyl ester => 3-Hydroxyglutaryl-[acp] methyl ester. 3-Ketoglutaryl-[acp] methyl ester + NADPH + H+ <=> 3-Hydroxyglutaryl-[acp] methyl ester + NADP+ (R10116, EC 1.1.1.100). Catalysed by 3-oxoacyl-[acyl-carrier protein] reductase: fabG_2 (MARA_01280), MARA_20330, fabG_5 (MARA_20860), MARA_23910, MARA_25210, MARA_29200, MARA_29210, fabG4 (MARA_35390), MARA_35780, MARA_35790, MARA_37150, MARA_42890, MARA_45280, MARA_57970.
* Glutaryl-[acp] methyl ester => 3-Ketopimeloyl-[acp] methyl ester. Glutaryl-[acp] methyl ester + Malonyl-[acyl-carrier protein] <=> 3-Ketopimeloyl-[acp] methyl ester + CO2 + Acyl-carrier protein (R10119, EC 2.3.1.179). Catalysed by 3-oxoacyl-[acyl-carrier-protein] synthase II: fabF.
* 3-Ketopimeloyl-[acp] methyl ester => 3-Hydroxypimeloyl-[acp] methyl ester. 3-Ketopimeloyl-[acp] methyl ester + NADPH + H+ <=> 3-Hydroxypimeloyl-[acp] methyl ester + NADP+ (R10120, EC 1.1.1.100). Catalysed by 3-oxoacyl-[acyl-carrier protein] reductase: fabG_2, MARA_20330, fabG_5, MARA_23910, MARA_25210, MARA_29200, MARA_29210, fabG4, MARA_35780, MARA_35790, MARA_37150, MARA_42890, MARA_45280, MARA_57970.
* 8-Amino-7-(carboxyamino)nonanoate => Dethiobiotin. 8-Amino-7-(carboxyamino)nonanoate + ATP <=> Dethiobiotin + ADP + Orthophosphate (R12934, EC 6.3.3.3). Catalysed by dethiobiotin synthetase: bioD.
* Biotin => Biotinyl-5'-AMP. ATP + Biotin <=> Diphosphate + Biotinyl-5'-AMP (R01074, EC 6.3.4.15). Catalysed by BirA family transcriptional regulator, biotin operon repressor / biotin---[acetyl-CoA-carboxylase] ligase: MARA_24430.
* Biotinyl-5'-AMP => Holo-[carboxylase]. Biotinyl-5'-AMP + Apo-[carboxylase] <=> AMP + Holo-[carboxylase] (R05145, EC 6.3.4.15). Catalysed by BirA family transcriptional regulator, biotin operon repressor / biotin---[acetyl-CoA-carboxylase] ligase: MARA_24430.
* Biotin sulfoxide => Biotin. Biotin sulfoxide + NADPH + H+ <=> Biotin + NADP+ + H2O (R10127, EC 1.-.-.-). Catalysed by biotin/methionine sulfoxide reductase: MARA_16370.

[Modules complete in this genome]
* Biotin biosynthesis, pimeloyl-ACP/CoA => biotin (M00123)
